MapMan bin: Chromatin organisation > post-translational histone modification > histone lysine methylation > histone methylation reader activities
Species: Lotus japonicus
Database: MapMan bin assignment (PLAZA 5.0)
Identifier: 12.3.3.9
Parent bin: Chromatin organisation > post-translational histone modification > histone lysine methylation
Child terms with annotated genes: Chromatin organisation > post-translational histone modification > histone lysine methylation > histone methylation reader activities > histone H3K9 methylation reader (AGDP1) (2); Chromatin organisation > post-translational histone modification > histone lysine methylation > histone methylation reader activities > histone H3K36 methylation reader (EML) (6)

Chromatin organisation > post-translational histone modification > histone lysine methylation > histone methylation reader activities > histone H3K9 methylation reader (AGDP1) (2):
- Lj5g0023639
- Lj6g0000808

Chromatin organisation > post-translational histone modification > histone lysine methylation > histone methylation reader activities > histone H3K36 methylation reader (EML) (6):
Lj3g0001890, Lj3g0015046, Lj3g0023165, Lj5g0022082, Lj5g0024870, Lj6g0009139
